Phosphotransferase system (PTS) - Streptomyces finlayi
KEGG pathway sfiy02060
Organism: Streptomyces finlayi (Prokaryotes > Bacteria > Actinomycetota > Streptomyces)
Projected from a reference pathway through KEGG orthologs, so not all of it need apply to this organism.
Class: Environmental Information Processing > Membrane transport

The phosphoenolpyruvate (PEP)-dependent phosphotransferase system (PTS) is a major mechanism used by bacteria for uptake of carbohydrates, particularly hexoses, hexitols, and disaccharides, where the source of energy is from PEP. The PTS consists of two general components, enzyme I (EI) and histidine phosphocarrier protein (HPr), and of membrane-bound sugar specific permeases (enzymes II). Each enzyme II (EII) complex consists of one or two hydrophobic integral membrane domains (domains C and D) and two hydrophilic domains (domains A and B). EII complexes may exist as distinct proteins or as a single multidomain protein. The PTS catalyzes the uptake of carbohydrates and their conversion into their respective phosphoesters during transport. There are four successive phosphoryl transfers in the PTS. Initial autophosphorylation of EI, using PEP as a substrate, is followed by transfer of the phosphoryl group from EI to HPr. EIIA catalyzes the self-phosphoryl transfer from HPr after which the phosphoryl group is transferred to histidine or cysteine residues of EIIB. The sugar is transported through the membrane-bound EIIC and is phosphorylated by the appropriate sugar-specific EIIB.

Interactions and regulation (reference wiring, genes placed by orthology)
- Key: -> activation, -| inhibition, => induced expression, =| repressed expression, --- binding, -+- dissociation, ..> indirect effect, -/- lost interaction, ... state change.
- ptsP -> F0344_06945 [ptsH]/F0344_33835 [ptsH] (phosphorylation)
- F0344_06945 [ptsH]/F0344_33835 [ptsH] -> F0344_31515 [crr]; F0344_22915 [nagE]/F0344_22920 [nagE] (phosphorylation)
- F0344_31515 [crr] is linked to D-Glucose 6-phosphate (relation type not given)
- F0344_22915 [nagE]/F0344_22920 [nagE] is linked to N-Acetyl-D-glucosamine 6-phosphate (relation type not given)
- F0344_31515 [crr] is linked to Maltose 6'-phosphate/D-Glucose 6-phosphate (relation type not given)
- F0344_31515 [crr] is linked to Arbutin 6-phosphate/Salicin 6-phosphate/6-Phospho-beta-D-glucosyl-(1,4)-D-glucose (relation type not given)
- F0344_31515 [crr] is linked to N-Acetylmuramic acid 6-phosphate (relation type not given)
- F0344_31515 [crr] is linked to alpha,alpha'-Trehalose 6-phosphate (relation type not given)
- F0344_06945 [ptsH]/F0344_33835 [ptsH] -> F0344_33840 [fruA] (phosphorylation)
- D-Glucose is linked to F0344_31515 [crr] (relation type not given)
- pfkB is linked to beta-D-Fructose 1,6-bisphosphate (relation type not given)
- N-Acetyl-D-glucosamine is linked to F0344_22915 [nagE]/F0344_22920 [nagE] (relation type not given)
- Maltose/D-Glucose is linked to F0344_31515 [crr] (relation type not given)
- Arbutin/Salicin/Cellobiose is linked to F0344_31515 [crr] (relation type not given)
- alpha,alpha-Trehalose is linked to F0344_31515 [crr] (relation type not given)
- N-Acetylmuramate is linked to F0344_31515 [crr] (relation type not given)

Genes
- ptsP (F0344_31510): phosphoenolpyruvate--protein phosphotransferase [K08483; EC 2.7.3.9]
- F0344_06945: HPr family phosphocarrier protein [K02784]
- F0344_33835: HPr family phosphocarrier protein [K02784]
- F0344_31515: PTS glucose transporter subunit IIA [K02777; EC 2.7.1.-]
- F0344_22915: PTS lactose transporter subunit IIC [K02804; EC 2.7.1.193]
- F0344_22920: PTS lactose transporter subunit IIC [K02804; EC 2.7.1.193]
- F0344_33840: PTS lactose transporter subunit IIC [K02770; EC 2.7.1.202]
- pfkB (F0344_33845): 1-phosphofructokinase [K00882; EC 2.7.1.56]
